Cellular respiration > tricarboxylic acid cycle > succinyl-CoA ligase heterodimer
Oryza sativa Japonica Group, MapMan bin assignment (MapMan store resource 541)

Identifier: 2.3.5
Parent bin: Cellular respiration > tricarboxylic acid cycle
Child terms with annotated genes: Cellular respiration > tricarboxylic acid cycle > succinyl-CoA ligase heterodimer > subunit alpha (1); Cellular respiration > tricarboxylic acid cycle > succinyl-CoA ligase heterodimer > subunit beta (1)

Cellular respiration > tricarboxylic acid cycle > succinyl-CoA ligase heterodimer > subunit alpha (1):
LOC4343710

Cellular respiration > tricarboxylic acid cycle > succinyl-CoA ligase heterodimer > subunit beta (1):
- LOC4330016 (succinate--CoA ligase [ADP-forming] subunit beta, mitochondrial-like)
